A KEGG organism pathway
Organism: Hymenobacter swuensis (Prokaryotes > Bacteria > Bacteroidota > Hymenobacter)
Projected from a reference pathway through KEGG orthologs, so not all of it need apply to this organism.

[Reactions]
* Succinate semialdehyde => Succinate. Succinate semialdehyde + NAD+ + H2O <=> Succinate + NADH + H+ (R00713, EC 1.2.1.16). Catalysed by succinate-semialdehyde dehydrogenase / glutarate-semialdehyde dehydrogenase: Hsw_2575.
* Succinate semialdehyde => Succinate. Succinate semialdehyde + NADP+ + H2O <=> Succinate + NADPH + H+ (R00714, EC 1.2.1.16, 1.2.1.79). Catalysed by succinate-semialdehyde dehydrogenase / glutarate-semialdehyde dehydrogenase: Hsw_2575.
* L-Glutamate <=> Ammonia + 2-Oxoglutarate. L-Glutamate + NAD+ + H2O <=> 2-Oxoglutarate + Ammonia + NADH + H+ (R00243, EC 1.4.1.3). Catalysed by glutamate dehydrogenase (NAD(P)+): Hsw_0380, Hsw_4094.
* L-Glutamate <=> Ammonia + 2-Oxoglutarate. L-Glutamate + NADP+ + H2O <=> 2-Oxoglutarate + Ammonia + NADPH + H+ (R00248, EC 1.4.1.13, 1.4.1.3). Catalysed by glutamate dehydrogenase (NAD(P)+): Hsw_0380, Hsw_4094; glutamate synthase (NADPH) large chain: Hsw_1701; glutamate synthase (NADPH) small chain: Hsw_1700.
* L-Glutamine + 2-Oxoglutarate => L-Glutamate. 2 L-Glutamate + NADP+ <=> L-Glutamine + 2-Oxoglutarate + NADPH + H+ (R00114, EC 1.4.1.13). Catalysed by glutamate synthase (NADPH) large chain: Hsw_1701; glutamate synthase (NADPH) small chain: Hsw_1700.
* L-Glutamate => L-Glutamine. ATP + L-Glutamate + Ammonia <=> ADP + Orthophosphate + L-Glutamine (R00253, EC 6.3.1.2). Catalysed by glutamine synthetase: Hsw_2383.
* L-Glutamine => Ammonia + L-Glutamate. L-Glutamine + H2O <=> L-Glutamate + Ammonia (R00256, EC 3.5.1.2, 6.3.5.5). Catalysed by carbamoyl-phosphate synthase large subunit: Hsw_1095; carbamoyl-phosphate synthase small subunit: Hsw_1093; phosphoribosylformylglycinamidine synthase subunit PurQ / glutaminase: Hsw_3819.
* L-Glutamine => Carbamoyl phosphate. 2 ATP + L-Glutamine + HCO3- + H2O <=> 2 ADP + Orthophosphate + L-Glutamate + Carbamoyl phosphate (R00575, EC 6.3.5.5). Catalysed by carbamoyl-phosphate synthase large subunit: Hsw_1095; carbamoyl-phosphate synthase small subunit: Hsw_1093.
* 2-Oxoglutaramate => 2-Oxoglutarate. 2-Oxoglutaramate + H2O <=> 2-Oxoglutarate + Ammonia (R00269, EC 3.5.1.3). Catalysed by omega-amidase: Hsw_3782.
* L-Glutamine => D-Glucosamine 6-phosphate. L-Glutamine + D-Fructose 6-phosphate <=> L-Glutamate + D-Glucosamine 6-phosphate (R00768, EC 2.6.1.16). Catalysed by glutamine---fructose-6-phosphate transaminase (isomerizing): Hsw_4279.
* L-Glutamine => 5-Phosphoribosylamine. 5-Phosphoribosylamine + Diphosphate + L-Glutamate <=> L-Glutamine + 5-Phospho-alpha-D-ribose 1-diphosphate + H2O (R01072, EC 2.4.2.14). Catalysed by amidophosphoribosyltransferase: Hsw_3814.
* (S)-1-Pyrroline-5-carboxylate <=> L-Glutamate. (S)-1-Pyrroline-5-carboxylate + NAD+ + 2 H2O <=> L-Glutamate + NADH + H+ (R00707, EC 1.2.1.88). Catalysed by 1-pyrroline-5-carboxylate dehydrogenase: Hsw_0545.
* (S)-1-Pyrroline-5-carboxylate <=> L-Glutamate. (S)-1-Pyrroline-5-carboxylate + NADP+ + 2 H2O <=> L-Glutamate + NADPH + H+ (R00708, EC 1.2.1.88). Catalysed by 1-pyrroline-5-carboxylate dehydrogenase: Hsw_0545.
* Pyruvate => L-Alanine. L-Alanine + NAD+ + H2O <=> Pyruvate + Ammonia + NADH + H+ (R00396, EC 1.4.1.1). Catalysed by alanine dehydrogenase: Hsw_1482, Hsw_1897.
* 2-Oxosuccinamate => Oxaloacetate. 2-Oxosuccinamate + H2O <=> Oxaloacetate + Ammonia (R00348, EC 3.5.1.3). Catalysed by omega-amidase: Hsw_3782.
* L-Aspartate <=> Oxaloacetate. L-Aspartate + 2-Oxoglutarate <=> Oxaloacetate + L-Glutamate (R00355, EC 2.6.1.1). Catalysed by aspartate aminotransferase: Hsw_0605, Hsw_1055, Hsw_1894, Hsw_2887.
* L-Aspartate => L-Asparagine. ATP + L-Aspartate + Ammonia <=> AMP + Diphosphate + L-Asparagine (R00483, EC 6.3.1.1). Catalysed by aspartate--ammonia ligase: Hsw_1309.
* L-Asparagine => L-Aspartate. L-Asparagine + H2O <=> L-Aspartate + Ammonia (R00485, EC 3.5.1.1). Catalysed by L-asparaginase: Hsw_1450; L-asparaginase / beta-aspartyl-peptidase: Hsw_2463, Hsw_3303.
* L-Aspartate => Fumarate. L-Aspartate <=> Fumarate + Ammonia (R00490, EC 4.3.1.1). Catalysed by aspartate ammonia-lyase: Hsw_1143.
* L-Aspartate <=> L-Asparagine. ATP + L-Aspartate + L-Glutamine + H2O <=> AMP + Diphosphate + L-Asparagine + L-Glutamate (R00578, EC 6.3.5.4). Catalysed by asparagine synthase (glutamine-hydrolysing): Hsw_0794.
* L-Aspartate => N6-(1,2-Dicarboxyethyl)-AMP. GTP + IMP + L-Aspartate <=> GDP + Orthophosphate + N6-(1,2-Dicarboxyethyl)-AMP (R01135, EC 6.3.4.4). Catalysed by adenylosuccinate synthase: Hsw_3027, Hsw_4088.
* N6-(1,2-Dicarboxyethyl)-AMP => Fumarate. N6-(1,2-Dicarboxyethyl)-AMP <=> Fumarate + AMP (R01083, EC 4.3.2.2). Catalysed by adenylosuccinate lyase: Hsw_3018.
* L-Aspartate => N-Carbamoyl-L-aspartate. Carbamoyl phosphate + L-Aspartate <=> Orthophosphate + N-Carbamoyl-L-aspartate (R01397, EC 2.1.3.2). Catalysed by aspartate carbamoyltransferase catalytic subunit: Hsw_2133.
* L-Aspartate => N-(L-Arginino)succinate. ATP + L-Citrulline + L-Aspartate <=> AMP + Diphosphate + N-(L-Arginino)succinate (R01954, EC 6.3.4.5). Catalysed by argininosuccinate synthase: Hsw_1090.
* N-(L-Arginino)succinate => Fumarate. N-(L-Arginino)succinate <=> Fumarate + L-Arginine (R01086, EC 4.3.2.1). Catalysed by argininosuccinate lyase: Hsw_1086.

[Compounds on the reference map, across all species]
Ammonia; Pyruvate; L-Glutamate; 2-Oxoglutarate; Oxaloacetate; L-Alanine; Succinate; L-Aspartate; L-Glutamine; Fumarate; L-Asparagine; Citrate; Carbamoyl phosphate; Succinate semialdehyde; 4-Aminobutanoate; D-Glucosamine 6-phosphate; D-Aspartate; N-Carbamoyl-L-aspartate; 2-Oxoglutaramate; N-Acetyl-L-aspartate; 2-Oxosuccinamate; 5-Phosphoribosylamine; N-(L-Arginino)succinate; N6-(1,2-Dicarboxyethyl)-AMP; (S)-1-Pyrroline-5-carboxylate; N-Acetylaspartylglutamate; beta-Citryl-L-glutamate; N-Acetylaspartylglutamylglutamate

This pathway is Alanine, aspartate and glutamate metabolism - Hymenobacter swuensis.
KEGG pathway hsw00250
Class: Metabolism > Amino acid metabolism

[Related pathways]
* Glycolysis / Gluconeogenesis; Citrate cycle (TCA cycle); Arginine biosynthesis; Purine metabolism; Pyrimidine metabolism; Glycine, serine and threonine metabolism; Monobactam biosynthesis; Lysine biosynthesis; Arginine and proline metabolism; Histidine metabolism; beta-Alanine metabolism; Cyanoamino acid metabolism; D-Amino acid metabolism; Glutathione metabolism; Amino sugar and nucleotide sugar metabolism; Pyruvate metabolism; Glyoxylate and dicarboxylate metabolism; Butanoate metabolism; C5-Branched dibasic acid metabolism; Nicotinate and nicotinamide metabolism; Pantothenate and CoA biosynthesis; Porphyrin metabolism; Nitrogen metabolism
